Cell cycle

Organism: Brassica oleracea
Source: Plant Reactome R-BOL-9640670; GO: cell cycle (GO:0007049)

Inferred computationally, by protein orthology, from the curated rice pathway; names of forms and residue numbers follow that pathway's proteins.

Parent pathway: Cellular processes
Contains the pathways:
- Mitosis

Members (sub-pathways included) (101): Bo00920s060, Bo04628s010, Bo1g098320, Bo2g124520, Bo2g156290, Bo4g096570, Bo5g008170, Bo5g009570, Bo6g080210, Bo7g098280, Bo8g070990, Bo8g071000, Bo8g091490, Bo8g104150, LOC106293477, LOC106293654, LOC106295051, LOC106295587, LOC106296570, LOC106296699, LOC106298230, LOC106298302, LOC106299323, LOC106299956, LOC106300448, LOC106301166, LOC106301242, LOC106301528, LOC106302046, LOC106303199, LOC106303639, LOC106304192, LOC106304461, LOC106304548, LOC106306035, LOC106306125, LOC106306352, LOC106306458, LOC106306552, LOC106307646, LOC106307724, LOC106307783, LOC106309708, LOC106309730, LOC106310486, LOC106310652, LOC106311985, LOC106311994, LOC106312404, LOC106313251, LOC106313457, LOC106313583, LOC106313709, LOC106315577, LOC106315596, LOC106315734, LOC106315833, LOC106316438, LOC106316458, LOC106318191, LOC106318763, LOC106319783, LOC106320705, LOC106322948, LOC106323056, LOC106323229, LOC106324668, LOC106324733, LOC106324772, LOC106324804, LOC106324839, LOC106325347, LOC106325870, LOC106327065, LOC106327509, LOC106328242, LOC106328279, LOC106328536, LOC106329116, LOC106329339, LOC106330370, LOC106330595, LOC106331284, LOC106331333, LOC106331643, LOC106331731, LOC106331902, LOC106332014, LOC106332121, LOC106332260, LOC106334597, LOC106335644, LOC106337143, LOC106337295, LOC106337326, LOC106339396, LOC106340048, LOC106340080, LOC106340770, LOC106342227, LOC106342277